Novobiocin biosynthesis - Deferribacter desulfuricans
KEGG pathway ddf00401
Organism: Deferribacter desulfuricans (Prokaryotes > Bacteria > Deferribacterota > Deferribacter)
Projected from a reference pathway through KEGG orthologs, so not all of it need apply to this organism.
Class: Metabolism > Biosynthesis of other secondary metabolites

[Reactions]
* L-Tyrosine <=> 3-(4-Hydroxyphenyl)pyruvate. L-Tyrosine + 2-Oxoglutarate <=> 3-(4-Hydroxyphenyl)pyruvate + L-Glutamate (R00734, EC 2.6.1.9). Catalysed by histidinol-phosphate aminotransferase: hisC (DEFDS_2101).
* Prephenate => 3-(4-Hydroxyphenyl)pyruvate. Prephenate + NAD+ <=> 3-(4-Hydroxyphenyl)pyruvate + CO2 + NADH + H+ (R01728, EC 1.3.1.12). Catalysed by prephenate dehydrogenase: tyrA (DEFDS_2099).
